Pathway: Lipoic acid metabolism - Burkholderia multivorans ATCC 17616 (Tohoku)
KEGG pathway bmj00785
Organism: Burkholderia multivorans ATCC 17616 (Tohoku) (Prokaryotes > Bacteria > Betaproteobacteria > Burkholderia)
The steps and any description are KEGG's general ones. This genome's genes are matched to them by orthology.
Class: Metabolism > Metabolism of cofactors and vitamins

Pyruvate oxidation, pyruvate => acetyl-CoA (module M00307, complete in this genome)
1) Pyruvate + Thiamin diphosphate => 2-(alpha-Hydroxyethyl)thiamine diphosphate. Pyruvate + Thiamin diphosphate <=> 2-(alpha-Hydroxyethyl)thiamine diphosphate + CO2 (R00014, EC 1.2.4.1). Catalysed by pyruvate dehydrogenase E1 component: aceE (BMULJ_02121).
2) 2-(alpha-Hydroxyethyl)thiamine diphosphate + Enzyme N6-(lipoyl)lysine <=> [Dihydrolipoyllysine-residue acetyltransferase] S-acetyldihydrolipoyllysine + Thiamin diphosphate (R03270, EC 1.2.4.1). Catalysed by pyruvate dehydrogenase E1 component: aceE.
3) [Dihydrolipoyllysine-residue acetyltransferase] S-acetyldihydrolipoyllysine => Acetyl-CoA + Enzyme N6-(dihydrolipoyl)lysine. Acetyl-CoA + Enzyme N6-(dihydrolipoyl)lysine <=> CoA + [Dihydrolipoyllysine-residue acetyltransferase] S-acetyldihydrolipoyllysine (R02569, EC 2.3.1.12). Catalysed by pyruvate dehydrogenase E2 component (dihydrolipoyllysine-residue acetyltransferase): pdhC (BMULJ_02120), pdhC (BMULJ_01807).
* Alternative to steps 1-3: Pyruvate => Acetyl-CoA. Pyruvate + CoA + NAD+ <=> Acetyl-CoA + CO2 + NADH + H+ (R00209, EC 1.2.1.104). Catalysed by pyruvate dehydrogenase E1 component: aceE; dihydrolipoyl dehydrogenase: pdhD (BMULJ_01495), pdhD (BMULJ_02119), pdhD (BMULJ_04552); pyruvate dehydrogenase E2 component (dihydrolipoyllysine-residue acetyltransferase): pdhC.
4) Enzyme N6-(dihydrolipoyl)lysine <=> Enzyme N6-(lipoyl)lysine. Enzyme N6-(dihydrolipoyl)lysine + NAD+ <=> Enzyme N6-(lipoyl)lysine + NADH + H+ (R07618, EC 1.8.1.4). Catalysed by dihydrolipoyl dehydrogenase: pdhD.

Lipoic acid biosynthesis, plants and bacteria, octanoyl-ACP => dihydrolipoyl-E2/H (module M00881, complete in this genome)
1) Octanoyl-[acp] => [Lipoyl-carrier protein E2]-N6-octanoyl-L-lysine. Octanoyl-[acp] + Lipoyl-carrier protein E2 <=> [Lipoyl-carrier protein E2]-N6-octanoyl-L-lysine + Acyl-carrier protein (R12427, EC 2.3.1.181). Catalysed by lipoyl(octanoyl) transferase: lipB (BMULJ_02839).
2) [Lipoyl-carrier protein E2]-N6-octanoyl-L-lysine => Enzyme N6-(dihydrolipoyl)lysine. [Lipoyl-carrier protein E2]-N6-octanoyl-L-lysine + [Fe-S] cluster scaffold protein carrying a [4Fe-4S]2+ cluster + 2 S-Adenosyl-L-methionine + 2 Reduced [2Fe-2S] ferredoxin + 8 H+ <=> Enzyme N6-(dihydrolipoyl)lysine + [Fe-S] cluster scaffold protein + 2 Hydrogen sulfide + 4 Fe2+ + 2 L-Methionine + 2 5'-Deoxyadenosine + 2 Oxidized [2Fe-2S] ferredoxin (R12423, EC 2.8.1.8). Catalysed by lipoyl synthase: lipA (BMULJ_01806), lipA (BMULJ_02838).
3) From the substrate of step 1: Octanoyl-[acp] => [Glycine cleavage system H]-N6-octanoyl-L-lysine. Octanoyl-[acp] + Glycine cleavage system H <=> [Glycine cleavage system H]-N6-octanoyl-L-lysine + Acyl-carrier protein (R12428, EC 2.3.1.181). Catalysed by lipoyl(octanoyl) transferase: lipB.
4) [Glycine cleavage system H]-N6-octanoyl-L-lysine => Dihydrolipoylprotein. [Glycine cleavage system H]-N6-octanoyl-L-lysine + [Fe-S] cluster scaffold protein carrying a [4Fe-4S]2+ cluster + 2 S-Adenosyl-L-methionine + 2 Reduced [2Fe-2S] ferredoxin + 8 H+ <=> Dihydrolipoylprotein + [Fe-S] cluster scaffold protein + 2 Hydrogen sulfide + 4 Fe2+ + 2 L-Methionine + 2 5'-Deoxyadenosine + 2 Oxidized [2Fe-2S] ferredoxin (R12424, EC 2.8.1.8). Catalysed by lipoyl synthase: lipA.

Glycine cleavage system (module M00621, complete in this genome)
1) Glycine + Lipoylprotein <=> [Protein]-S8-aminomethyldihydrolipoyllysine + CO2 (R03425, EC 1.4.4.2). Catalysed by glycine cleavage system P protein (glycine dehydrogenase): gcvP (BMULJ_03124).
2) [Protein]-S8-aminomethyldihydrolipoyllysine + Tetrahydrofolate <=> Dihydrolipoylprotein + 5,10-Methylenetetrahydrofolate + Ammonia (R04125, EC 2.1.2.10). Catalysed by glycine cleavage system T protein (aminomethyltransferase): gcvT (BMULJ_03122).
3) Dihydrolipoylprotein <=> Lipoylprotein. Dihydrolipoylprotein + NAD+ <=> Lipoylprotein + NADH + H+ (R03815, EC 1.8.1.4). Catalysed by dihydrolipoyl dehydrogenase: pdhD.
4) From the substrate of step 2: Glycine + Tetrahydrofolate => Ammonia + 5,10-Methylenetetrahydrofolate. Glycine + Tetrahydrofolate + NAD+ <=> 5,10-Methylenetetrahydrofolate + Ammonia + CO2 + NADH + H+ (R01221, EC 1.4.1.27). Catalysed by glycine cleavage system P protein (glycine dehydrogenase): gcvP; dihydrolipoyl dehydrogenase: pdhD; glycine cleavage system T protein (aminomethyltransferase): gcvT; glycine cleavage system H protein: gcvH (BMULJ_03123).

Further reactions
* 2-Oxoglutarate + Thiamin diphosphate => 3-Carboxy-1-hydroxypropyl-ThPP. 2-Oxoglutarate + Thiamin diphosphate <=> 3-Carboxy-1-hydroxypropyl-ThPP + CO2 (R00621, EC 1.2.4.2). Catalysed by 2-oxoglutarate dehydrogenase E1 component: sucA (BMULJ_01493).
* 3-Carboxy-1-hydroxypropyl-ThPP + Enzyme N6-(lipoyl)lysine <=> [Dihydrolipoyllysine-residue succinyltransferase] S-succinyldihydrolipoyllysine + Thiamin diphosphate (R03316, EC 1.2.4.2). Catalysed by 2-oxoglutarate dehydrogenase E1 component: sucA.
* [Dihydrolipoyllysine-residue succinyltransferase] S-glutaryldihydrolipoyllysine => Enzyme N6-(dihydrolipoyl)lysine + Glutaryl-CoA. Glutaryl-CoA + Enzyme N6-(dihydrolipoyl)lysine <=> CoA + [Dihydrolipoyllysine-residue succinyltransferase] S-glutaryldihydrolipoyllysine (R02571, EC 2.3.1.61). Catalysed by 2-oxoglutarate dehydrogenase E2 component (dihydrolipoamide succinyltransferase): sucB (BMULJ_01494).
* [Dihydrolipoyllysine-residue succinyltransferase] S-succinyldihydrolipoyllysine => Succinyl-CoA + Enzyme N6-(dihydrolipoyl)lysine. Succinyl-CoA + Enzyme N6-(dihydrolipoyl)lysine <=> CoA + [Dihydrolipoyllysine-residue succinyltransferase] S-succinyldihydrolipoyllysine (R02570, EC 2.3.1.61). Catalysed by 2-oxoglutarate dehydrogenase E2 component (dihydrolipoamide succinyltransferase): sucB.

Modules complete in this genome
* Glycine cleavage system (M00621)
* Pyruvate oxidation, pyruvate => acetyl-CoA (M00307)
* Lipoic acid biosynthesis, plants and bacteria, octanoyl-ACP => dihydrolipoyl-E2/H (M00881)
